Organism: Gossypium darwinii. Proteins placed by automatic annotation (unreviewed entries).

Sub-pathway: CO(2) and NH(3) from urea (urease route)
Step 1 of 1: urease (EC 3.5.1.5). Genes: ES288_D04G222000v1 (A0A5D2D3P0), ES288_A04G184700v1 (A0A5D2GZH8)
  urea + 2 H2O + H(+) = hydrogencarbonate + 2 NH4(+) [RHEA:20557]

Not placed at a step:
Other members. Genes: ES288_D04G222000v1 (A0A5D2CZ27)

Pathway: urea degradation (nitrogen metabolism) in Gossypium darwinii.
